Pathway: Proteasome - Apteryx mantelli mantelli (North Island brown kiwi)
KEGG pathway aam03050
Organism: Apteryx mantelli mantelli (North Island brown kiwi) (Eukaryotes > Animals > Birds > Palaeognathae)
Genes are placed on KEGG's reference pathway by orthology. The organism may not use every step.
Class: Genetic Information Processing > Folding, sorting and degradation

[Genes]
  106486114: 26S proteasome non-ATPase regulatory subunit 3 [K03033]
  PSMD9 (106495673): proteasome 26S subunit, non-ATPase 9 [K06693]
  PSMD12 (106493136): proteasome 26S subunit, non-ATPase 12 [K03035]
  PSMD11 (106495655): proteasome 26S subunit, non-ATPase 11 [K03036]
  PSMD6 (106487290): proteasome 26S subunit, non-ATPase 6 [K03037]
  PSMD7 (106498548): proteasome 26S subunit, non-ATPase 7 [K03038]
  PSMD13 (106489139): proteasome 26S subunit, non-ATPase 13 [K03039]
  PSMD14 (106499266): proteasome 26S subunit, non-ATPase 14 [K03030]
  PSMD8 (106486179): proteasome 26S subunit, non-ATPase 8 [K03031]
  PSMD4 (106484828): proteasome 26S subunit, non-ATPase 4 [K03029]
  PSMD2 (106494214): proteasome 26S subunit, non-ATPase 2 [K03028]
  PSMD1 (106498067): proteasome 26S subunit, non-ATPase 1 [K03032]
  ADRM1 (106492809): adhesion regulating molecule 1 [K06691]
  PSMC2 (106485250): proteasome 26S subunit, ATPase 2 [K03061]
  PSMC1 (106482918): proteasome 26S subunit, ATPase 1 [K03062]
  PSMC5 (106497455): proteasome 26S subunit, ATPase 5 [K03066]
  PSMC6 (106484905): proteasome 26S subunit, ATPase 6 [K03064]
  PSMC3 (106498250): proteasome 26S subunit, ATPase 3 [K03065]
  PSME3 (106491784): proteasome activator subunit 3 [K06698]
  PSME4 (106490429): proteasome activator subunit 4 [K06699]
  PSMA6 (106482843): proteasome subunit alpha 6 [K02730; EC 3.4.25.1]
  PSMA2 (106495268): proteasome subunit alpha 2 [K02726; EC 3.4.25.1]
  PSMA4 (106496501): proteasome subunit alpha 4 [K02728; EC 3.4.25.1]
  PSMA7 (106492786): proteasome subunit alpha 7 [K02731; EC 3.4.25.1]
  PSMA5 (106495455): proteasome subunit alpha 5 [K02729; EC 3.4.25.1]
  106493516: proteasome subunit alpha type-5-like [K02729; EC 3.4.25.1]
  PSMA1 (106497013): proteasome subunit alpha 1 [K02725; EC 3.4.25.1]
  PSMA3 (106498460): proteasome subunit alpha 3 [K02727; EC 3.4.25.1]
  PSMB7 (106495976): proteasome subunit beta 7 [K02739; EC 3.4.25.1]
  PSMB3 (106496728): proteasome subunit beta 3 [K02735; EC 3.4.25.1]
  PSMB2 (106490909): proteasome subunit beta 2 [K02734; EC 3.4.25.1]
  106485815: proteasome subunit beta type-5-like [K02737; EC 3.4.25.1]
  PSMB1 (106487326): proteasome subunit beta 1 [K02732; EC 3.4.25.1]
  PSMB4 (106484820): proteasome subunit beta 4 [K02736; EC 3.4.25.1]
  IFNG (106488479): interferon gamma [K04687]
  PSMF1 (106493201): proteasome inhibitor subunit 1 [K06700]
  POMP (106500391): proteasome maturation protein [K11599]
